Protoporphyrin-IX biosynthesis in Prochlorothrix hollandica PCC 9006 = CALU 1027

Class: Porphyrin-containing compound metabolism. Proteins placed by automatic annotation (unreviewed entries).

Sub-pathway: 5-aminolevulinate from L-glutamyl-tRNA(Glu)
Step 1 of 2: glutamyl-tRNA reductase (EC 1.2.1.70). Genes: hemA (PROH_16605, A0A0M2PY79)
  (S)-4-amino-5-oxopentanoate + tRNA(Glu) + NADP(+) = L-glutamyl-tRNA(Glu) + NADPH + H(+) [RHEA:12344]
Step 2 of 2: glutamate-1-semialdehyde 2,1-aminomutase (EC 5.4.3.8). Genes: hemL (PROH_02645, A0A0M2PYN9)
  (S)-4-amino-5-oxopentanoate = 5-aminolevulinate [RHEA:14265]

Sub-pathway: coproporphyrinogen-III from 5-aminolevulinate
Step 1 of 4: porphobilinogen synthase (EC 4.2.1.24). Genes: PROH_19665 (A0A0M2PQ55)
  2 5-aminolevulinate = porphobilinogen + 2 H2O + H(+) [RHEA:24064]
Step 3 of 4: uroporphyrinogen-III synthase (EC 4.2.1.75). Genes: PROH_05945 (A0A0M2Q2E7)
  hydroxymethylbilane = uroporphyrinogen III + H2O [RHEA:18965]
Step 4 of 4: uroporphyrinogen decarboxylase (EC 4.1.1.37). Genes: hemE (PROH_11670, A0A0M2Q062)
  uroporphyrinogen III + 4 H(+) = coproporphyrinogen III + 4 CO2 [RHEA:19865]

Sub-pathway: protoporphyrinogen-IX from coproporphyrinogen-III (O2 route)
Step 1 of 1: coproporphyrinogen oxidase (EC 1.3.3.3). Genes: hemF (PROH_12455, A0A0M2Q1D7)
  coproporphyrinogen III + O2 + 2 H(+) = protoporphyrinogen IX + 2 CO2 + 2 H2O [RHEA:18257]

Sub-pathway: protoporphyrin-IX from protoporphyrinogen-IX
Step 1 of 1. Genes: PROH_10730 (A0A0M2PZS2)
  protoporphyrinogen IX + 3 A = protoporphyrin IX + 3 AH2 [RHEA:62000]
